Chrysopa perla
==============

Carbohydrate-active enzymes of this genome, by CAZy family (locus or protein name [GenBank protein]).
Taxonomy ID: 260543
Lineage: cellular organisms; Eukaryota; Opisthokonta; Metazoa; Eumetazoa; Bilateria; Protostomia; Ecdysozoa; Panarthropoda; Arthropoda; Mandibulata; Pancrustacea; Altocrustacea; Allotriocarida; Hexapoda; Insecta; Dicondylia; Pterygota; Neoptera; Eumetabola; Endopterygota; Aparaglossata; Neuropteroidea; Neuropterida; Neuroptera; Hemerobiiformia; Chrysopidae; Chrysopinae; Chrysopa
Glycoside Hydrolases (GH) in 189 proteins; GlycosylTransferases (GT) in 262 proteins; Carbohydrate Esterases (CE) in 2 proteins; Auxiliary Activitys (AA) in 49 proteins; Carbohydrate-Binding Modules (CBM) in 111 proteins

GH1
  INCHPE1EN2_LOCUS1603 (fragment) [CAR4132820.1]
  INCHPE1EN2_LOCUS7392 [CAR4141630.1]
  INCHPE1EN2_LOCUS3325 [CAR4136371.1]
  INCHPE1EN1_LOCUS2289 (fragment) [CAR4122300.1]
  INCHPE1EN1_LOCUS3276 [CAR4123287.1]
  INCHPE1EN1_LOCUS1556 (fragment) [CAR4121567.1]
  INCHPE1EN1_LOCUS6203 (fragment) [CAR4128605.1]
  INCHPE1EN1_LOCUS5118 [CAR4127465.1]
GH1+GH1
  INCHPE1EN2_LOCUS2320 [CAR4134001.1]
  INCHPE1EN1_LOCUS3074 [CAR4123085.1]
  INCHPE1EN2_LOCUS3124 [CAR4135969.1]
GH2
  INCHPE1EN2_LOCUS5564 [CAR4139802.1]
  INCHPE1EN2_LOCUS6955 [CAR4141193.1]
  INCHPE1EN2_LOCUS5580 [CAR4139818.1]
  INCHPE1EN1_LOCUS6962 [CAR4129364.1]
  INCHPE1EN1_LOCUS5566 [CAR4127968.1]
  INCHPE1EN1_LOCUS6946 [CAR4129348.1]
GH9
  INCHPE1EN2_LOCUS10025 [CAR4144263.1]
  INCHPE1EN1_LOCUS9998 [CAR4135332.1]
GH13
  INCHPE1EN2_LOCUS820 [CAR4131254.1]
  INCHPE1EN1_LOCUS4739 [CAR4125837.1]
  INCHPE1EN1_LOCUS8207 [CAR4131603.1]
  INCHPE1EN1_LOCUS787 [CAR4120798.1]
  INCHPE1EN2_LOCUS1318 [CAR4132250.1]
  INCHPE1EN2_LOCUS4773 [CAR4138657.1]
  INCHPE1EN1_LOCUS1264 [CAR4121275.1]
  INCHPE1EN1_LOCUS6121 (fragment) [CAR4128523.1]
  INCHPE1EN2_LOCUS8133 [CAR4142371.1]
GH13+GH13
  INCHPE1EN1_LOCUS1394 [CAR4121405.1]
  INCHPE1EN2_LOCUS4069 [CAR4137507.1]
GH13+GH13+GH13
  INCHPE1EN1_LOCUS4026 [CAR4124471.1]
GH13+GH13+GH13+GH13
  INCHPE1EN2_LOCUS1442 [CAR4132498.1]
GH13+GH133
  INCHPE1EN1_LOCUS1865 [CAR4121876.1]
  INCHPE1EN2_LOCUS1908 [CAR4133430.1]
GH16
  INCHPE1EN1_LOCUS7868 [CAR4130925.1]
  INCHPE1EN2_LOCUS7789 [CAR4142027.1]
GH16+GH16+GH16
  INCHPE1EN1_LOCUS10497 [CAR4136076.1]
  INCHPE1EN2_LOCUS10513 [CAR4144751.1]
GH18
  INCHPE1EN2_LOCUS608 [CAR4130830.1]
  INCHPE1EN1_LOCUS11554 [CAR4138800.1]
  INCHPE1EN1_LOCUS566 [CAR4120577.1]
  INCHPE1EN1_LOCUS2936 [CAR4122947.1]
  INCHPE1EN2_LOCUS2986 [CAR4135693.1]
  INCHPE1EN2_LOCUS10396 [CAR4144634.1]
  INCHPE1EN1_LOCUS10381 [CAR4135844.1]
GH18+CBM14
  INCHPE1EN2_LOCUS9014 [CAR4143252.1]
  INCHPE1EN2_LOCUS7721 [CAR4141959.1]
  INCHPE1EN1_LOCUS8984 [CAR4133157.1]
  INCHPE1EN1_LOCUS7806 [CAR4130801.1]
GH18+CBM14+CBM14
  INCHPE1EN2_LOCUS8859 [CAR4143097.1]
  INCHPE1EN1_LOCUS8827 [CAR4132843.1]
GH18+CBM14+GH18+CBM14+CBM14+CBM14+GH18+GH18+CBM14+GH18
  INCHPE1EN1_LOCUS3038 [CAR4123049.1]
  INCHPE1EN2_LOCUS3090 [CAR4135901.1]
GH18+GH18+CBM14
  INCHPE1EN1_LOCUS3499 [CAR4123510.1]
  INCHPE1EN2_LOCUS3549 [CAR4136819.1]
GH20
  INCHPE1EN2_LOCUS8521 [CAR4142759.1]
  INCHPE1EN2_LOCUS8619 [CAR4142857.1]
  INCHPE1EN2_LOCUS2536 [CAR4134217.1]
  INCHPE1EN1_LOCUS8598 [CAR4132385.1]
  INCHPE1EN1_LOCUS2508 [CAR4122519.1]
  INCHPE1EN2_LOCUS10456 [CAR4144694.1]
  INCHPE1EN2_LOCUS4251 [CAR4137689.1]
  INCHPE1EN1_LOCUS10440 [CAR4135962.1]
  INCHPE1EN2_LOCUS8529 [CAR4142767.1]
  INCHPE1EN1_LOCUS4213 [CAR4124819.1]
  INCHPE1EN2_LOCUS8567 [CAR4142805.1]
  INCHPE1EN2_LOCUS8566 [CAR4142804.1]
  INCHPE1EN2_LOCUS8522 [CAR4142760.1]
  INCHPE1EN2_LOCUS8574 [CAR4142812.1]
GH22
  INCHPE1EN1_LOCUS1393 [CAR4121404.1]
  INCHPE1EN1_LOCUS6354 [CAR4128756.1]
  INCHPE1EN2_LOCUS1440 [CAR4132494.1]
  INCHPE1EN1_LOCUS1392 [CAR4121403.1]
  INCHPE1EN1_LOCUS1391 [CAR4121402.1]
  INCHPE1EN2_LOCUS10066 [CAR4144304.1]
  INCHPE1EN1_LOCUS10482 [CAR4136046.1]
  INCHPE1EN1_LOCUS943 [CAR4120954.1]
  INCHPE1EN2_LOCUS6167 (fragment) [CAR4140405.1]
  INCHPE1EN1_LOCUS5793 (fragment) [CAR4128195.1]
  INCHPE1EN1_LOCUS357 [CAR4120368.1]
  INCHPE1EN2_LOCUS984 (fragment) [CAR4131582.1]
  INCHPE1EN1_LOCUS8164 [CAR4131517.1]
  INCHPE1EN2_LOCUS6728 [CAR4140966.1]
  INCHPE1EN2_LOCUS10499 [CAR4144737.1]
  INCHPE1EN2_LOCUS391 [CAR4130396.1]
  INCHPE1EN2_LOCUS8088 [CAR4142326.1]
  INCHPE1EN1_LOCUS10040 [CAR4135374.1]
GH22+GH22
  INCHPE1EN2_LOCUS2989 [CAR4135699.1]
  INCHPE1EN1_LOCUS2939 (fragment) [CAR4122950.1]
  INCHPE1EN2_LOCUS1441 [CAR4132496.1]
GH25
  INCHPE1EN1_LOCUS7313 [CAR4129715.1]
  INCHPE1EN2_LOCUS5207 [CAR4139445.1]
GH27
  INCHPE1EN2_LOCUS7781 [CAR4142019.1]
  INCHPE1EN1_LOCUS7861 [CAR4130911.1]
  INCHPE1EN2_LOCUS8863 [CAR4143101.1]
  INCHPE1EN2_LOCUS309 [CAR4130232.1]
  INCHPE1EN2_LOCUS9202 [CAR4143440.1]
  INCHPE1EN1_LOCUS8831 [CAR4132851.1]
  INCHPE1EN1_LOCUS9169 [CAR4133527.1]
  INCHPE1EN1_LOCUS275 [CAR4120286.1]
GH29
  INCHPE1EN1_LOCUS6600 [CAR4129002.1]
  INCHPE1EN2_LOCUS5927 [CAR4140165.1]
  INCHPE1EN1_LOCUS6601 [CAR4129003.1]
GH30
  INCHPE1EN1_LOCUS9701 [CAR4135035.1]
  INCHPE1EN2_LOCUS9724 [CAR4143962.1]
  INCHPE1EN2_LOCUS7517 [CAR4141755.1]
  INCHPE1EN2_LOCUS7516 [CAR4141754.1]
  INCHPE1EN1_LOCUS7603 [CAR4130395.1]
  INCHPE1EN1_LOCUS5282 [CAR4127684.1]
  INCHPE1EN2_LOCUS7225 [CAR4141463.1]
  INCHPE1EN2_LOCUS10062 [CAR4144300.1]
  INCHPE1EN1_LOCUS10036 [CAR4135370.1]
  INCHPE1EN1_LOCUS7602 [CAR4130393.1]
  INCHPE1EN1_LOCUS9700 [CAR4135034.1]
  INCHPE1EN2_LOCUS9723 (fragment) [CAR4143961.1]
GH31
  INCHPE1EN2_LOCUS9276 [CAR4143514.1]
  INCHPE1EN1_LOCUS11603 [CAR4138898.1]
  INCHPE1EN1_LOCUS2690 [CAR4122701.1]
  INCHPE1EN1_LOCUS9239 [CAR4133667.1]
  INCHPE1EN1_LOCUS3479 [CAR4123490.1]
  INCHPE1EN2_LOCUS3530 [CAR4136781.1]
  INCHPE1EN2_LOCUS2966 [CAR4135653.1]
  INCHPE1EN2_LOCUS2725 [CAR4134406.1]
GH35
  INCHPE1EN1_LOCUS2430 [CAR4122441.1]
  INCHPE1EN1_LOCUS8692 (fragment) [CAR4132573.1]
  INCHPE1EN2_LOCUS197 [CAR4130093.1]
  INCHPE1EN2_LOCUS2461 (fragment) [CAR4134142.1]
  INCHPE1EN1_LOCUS167 [CAR4120178.1]
GH37
  INCHPE1EN1_LOCUS11465 [CAR4138622.1]
  INCHPE1EN2_LOCUS3018 [CAR4135757.1]
  INCHPE1EN1_LOCUS3607 [CAR4123644.1]
GH37+GH37
  INCHPE1EN2_LOCUS3651 [CAR4137023.1]
GH38
  INCHPE1EN1_LOCUS8038 (fragment) [CAR4131265.1]
  INCHPE1EN2_LOCUS5807 [CAR4140045.1]
  INCHPE1EN1_LOCUS6397 [CAR4128799.1]
  INCHPE1EN2_LOCUS6126 [CAR4140364.1]
  INCHPE1EN1_LOCUS6718 [CAR4129120.1]
  INCHPE1EN2_LOCUS7967 (fragment) [CAR4142205.1]
GH38+GH38
  INCHPE1EN1_LOCUS7021 [CAR4129423.1]
  INCHPE1EN2_LOCUS5505 [CAR4139743.1]
GH39
  INCHPE1EN1_LOCUS8391 [CAR4131971.1]
  INCHPE1EN2_LOCUS8327 [CAR4142565.1]
GH47
  INCHPE1EN2_LOCUS3277 [CAR4136275.1]
  INCHPE1EN1_LOCUS3226 [CAR4123237.1]
  INCHPE1EN2_LOCUS3989 [CAR4137427.1]
  INCHPE1EN2_LOCUS5869 [CAR4140107.1]
  INCHPE1EN1_LOCUS6654 [CAR4129056.1]
  INCHPE1EN1_LOCUS1879 [CAR4121890.1]
  INCHPE1EN2_LOCUS1923 [CAR4133460.1]
  INCHPE1EN1_LOCUS3942 [CAR4124303.1]
GH56
  INCHPE1EN1_LOCUS11229 [CAR4138150.1]
GH63
  INCHPE1EN2_LOCUS7625 [CAR4141863.1]
  INCHPE1EN1_LOCUS7716 [CAR4130621.1]
GH79
  INCHPE1EN1_LOCUS1942 [CAR4121953.1]
  INCHPE1EN1_LOCUS6001 [CAR4128403.1]
  INCHPE1EN2_LOCUS1974 [CAR4133562.1]
  INCHPE1EN2_LOCUS6512 [CAR4140750.1]
GH84
  INCHPE1EN1_LOCUS1411 [CAR4121422.1]
  INCHPE1EN2_LOCUS1459 [CAR4132532.1]
GH85
  INCHPE1EN2_LOCUS7666 (fragment) [CAR4141904.1]
  INCHPE1EN1_LOCUS7754 [CAR4130697.1]
GH89
  INCHPE1EN2_LOCUS8455 [CAR4142693.1]
  INCHPE1EN2_LOCUS8456 [CAR4142694.1]
  INCHPE1EN1_LOCUS8524 [CAR4132237.1]
  INCHPE1EN1_LOCUS8523 [CAR4132235.1]
GH116
  INCHPE1EN1_LOCUS8424 [CAR4132037.1]
  INCHPE1EN2_LOCUS8361 [CAR4142599.1]
GH152
  INCHPE1EN1_LOCUS7797 [CAR4130783.1]
  INCHPE1EN2_LOCUS7685 [CAR4141923.1]
  INCHPE1EN2_LOCUS7712 [CAR4141950.1]
  INCHPE1EN2_LOCUS7684 [CAR4141922.1]
  INCHPE1EN2_LOCUS7683 [CAR4141921.1]
GHnc
  INCHPE1EN1_LOCUS3546 [CAR4123557.1]
  INCHPE1EN1_LOCUS10816 [CAR4136714.1]
  INCHPE1EN2_LOCUS2399 [CAR4134080.1]
  INCHPE1EN2_LOCUS6747 [CAR4140985.1]
  INCHPE1EN2_LOCUS10825 [CAR4145063.1]
  INCHPE1EN1_LOCUS2365 [CAR4122376.1]
  INCHPE1EN2_LOCUS3595 [CAR4136911.1]
GT1
  INCHPE1EN1_LOCUS7555 [CAR4130299.1]
  INCHPE1EN2_LOCUS6379 [CAR4140617.1]
  INCHPE1EN1_LOCUS3096 [CAR4123107.1]
  INCHPE1EN1_LOCUS63 [CAR4120074.1]
  INCHPE1EN1_LOCUS3095 [CAR4123106.1]
  INCHPE1EN1_LOCUS6676 [CAR4129078.1]
  INCHPE1EN2_LOCUS3144 [CAR4136009.1]
  INCHPE1EN2_LOCUS6253 [CAR4140491.1]
  INCHPE1EN2_LOCUS9248 [CAR4143486.1]
  INCHPE1EN2_LOCUS6196 [CAR4140434.1]
  INCHPE1EN2_LOCUS3781 [CAR4137219.1]
  INCHPE1EN2_LOCUS10557 [CAR4144795.1]
  INCHPE1EN1_LOCUS5277 [CAR4127679.1]
  INCHPE1EN1_LOCUS10538 [CAR4136158.1]
  INCHPE1EN1_LOCUS2391 [CAR4122402.1]
  INCHPE1EN1_LOCUS5298 [CAR4127700.1]
  INCHPE1EN2_LOCUS10986 [CAR4145224.1]
  INCHPE1EN2_LOCUS7470 [CAR4141708.1]
  INCHPE1EN2_LOCUS10543 [CAR4144781.1]
  INCHPE1EN1_LOCUS6675 [CAR4129077.1]
  INCHPE1EN1_LOCUS6266 (fragment) [CAR4128668.1]
  INCHPE1EN2_LOCUS2425 [CAR4134106.1]
  INCHPE1EN1_LOCUS9458 [CAR4134792.1]
  INCHPE1EN2_LOCUS9184 [CAR4143422.1]
  INCHPE1EN2_LOCUS7227 [CAR4141465.1]
  INCHPE1EN1_LOCUS10982 [CAR4137046.1]
  INCHPE1EN2_LOCUS4622 [CAR4138355.1]
  INCHPE1EN2_LOCUS9485 [CAR4143723.1]
  INCHPE1EN2_LOCUS5489 [CAR4139727.1]
  INCHPE1EN2_LOCUS74 [CAR4129970.1]
  INCHPE1EN1_LOCUS10658 [CAR4136398.1]
  INCHPE1EN1_LOCUS6133 [CAR4128535.1]
  INCHPE1EN2_LOCUS6992 (fragment) [CAR4141230.1]
  INCHPE1EN1_LOCUS6677 [CAR4129079.1]
  INCHPE1EN1_LOCUS7542 [CAR4130273.1]
  INCHPE1EN1_LOCUS5280 [CAR4127682.1]
  INCHPE1EN1_LOCUS5278 [CAR4127680.1]
  INCHPE1EN1_LOCUS6974 [CAR4129376.1]
  INCHPE1EN2_LOCUS2858 [CAR4134600.1]
  INCHPE1EN1_LOCUS3736 [CAR4123897.1]
  INCHPE1EN1_LOCUS3735 [CAR4123895.1]
  INCHPE1EN2_LOCUS5551 [CAR4139789.1]
  INCHPE1EN2_LOCUS3782 [CAR4137220.1]
  INCHPE1EN2_LOCUS3447 [CAR4136615.1]
  INCHPE1EN1_LOCUS10524 [CAR4136130.1]
  INCHPE1EN2_LOCUS7455 [CAR4141693.1]
  INCHPE1EN2_LOCUS7456 [CAR4141694.1]
  INCHPE1EN1_LOCUS5281 [CAR4127683.1]
  INCHPE1EN1_LOCUS5279 [CAR4127681.1]
  INCHPE1EN1_LOCUS10657 (fragment) [CAR4136396.1]
  INCHPE1EN1_LOCUS6326 (fragment) [CAR4128728.1]
  INCHPE1EN1_LOCUS3398 (fragment) [CAR4123409.1]
  INCHPE1EN2_LOCUS3187 [CAR4136095.1]
  INCHPE1EN1_LOCUS7037 [CAR4129439.1]
  INCHPE1EN2_LOCUS1162 [CAR4131938.1]
  INCHPE1EN2_LOCUS9185 [CAR4143423.1]
GT1+GT1
  INCHPE1EN2_LOCUS3828 [CAR4137266.1]
  INCHPE1EN1_LOCUS5276 [CAR4127678.1]
  INCHPE1EN1_LOCUS3140 [CAR4123151.1]
  INCHPE1EN2_LOCUS10672 [CAR4144910.1]
  INCHPE1EN1_LOCUS3783 [CAR4123990.1]
  INCHPE1EN2_LOCUS7212 [CAR4141450.1]
  INCHPE1EN1_LOCUS9150 [CAR4133489.1]
GT1+GT1+GT1
  INCHPE1EN2_LOCUS5846 [CAR4140084.1]
  INCHPE1EN2_LOCUS7226 [CAR4141464.1]
  INCHPE1EN2_LOCUS6350 [CAR4140588.1]
GT1+GT1+GT1+GT1
  INCHPE1EN1_LOCUS6161 [CAR4128563.1]
GT2
  INCHPE1EN2_LOCUS1083 [CAR4131780.1]
  INCHPE1EN2_LOCUS9210 [CAR4143448.1]
  INCHPE1EN2_LOCUS8843 [CAR4143081.1]
  INCHPE1EN1_LOCUS9179 [CAR4133547.1]
  INCHPE1EN2_LOCUS260 [CAR4130156.1]
  INCHPE1EN1_LOCUS229 [CAR4120240.1]
  INCHPE1EN1_LOCUS1043 [CAR4121054.1]
  INCHPE1EN1_LOCUS8813 (fragment) [CAR4132815.1]
  INCHPE1EN1_LOCUS8812 (fragment) [CAR4132813.1]
GT3
  INCHPE1EN2_LOCUS7587 [CAR4141825.1]
  INCHPE1EN1_LOCUS7675 [CAR4130539.1]
GT4
  INCHPE1EN2_LOCUS9780 [CAR4144018.1]
  INCHPE1EN1_LOCUS5249 [CAR4127651.1]
  INCHPE1EN2_LOCUS349 [CAR4130312.1]
  INCHPE1EN2_LOCUS7256 [CAR4141494.1]
  INCHPE1EN1_LOCUS9757 [CAR4135091.1]
  INCHPE1EN1_LOCUS317 [CAR4120328.1]
GT7
  INCHPE1EN1_LOCUS953 [CAR4120964.1]
  INCHPE1EN1_LOCUS9473 [CAR4134807.1]
  INCHPE1EN2_LOCUS8385 [CAR4142623.1]
  INCHPE1EN2_LOCUS2106 [CAR4133787.1]
  INCHPE1EN1_LOCUS2073 [CAR4122084.1]
  INCHPE1EN2_LOCUS9499 [CAR4143737.1]
  INCHPE1EN1_LOCUS8450 [CAR4132089.1]
  INCHPE1EN2_LOCUS993 [CAR4131600.1]
GT8
  INCHPE1EN1_LOCUS1138 (fragment) [CAR4121149.1]
  INCHPE1EN2_LOCUS2191 [CAR4133872.1]
  INCHPE1EN1_LOCUS11620 [CAR4138932.1]
  INCHPE1EN2_LOCUS1181 (fragment) [CAR4131976.1]
  INCHPE1EN1_LOCUS2156 [CAR4122167.1]
GT8+GT49
  INCHPE1EN1_LOCUS6779 [CAR4129181.1]
  INCHPE1EN2_LOCUS5749 [CAR4139987.1]
GT10
  INCHPE1EN1_LOCUS3034 [CAR4123045.1]
  INCHPE1EN2_LOCUS800 [CAR4131214.1]
  INCHPE1EN2_LOCUS3086 [CAR4135893.1]
  INCHPE1EN1_LOCUS765 [CAR4120776.1]
GT11
  INCHPE1EN2_LOCUS8359 (fragment) [CAR4142597.1]
  INCHPE1EN1_LOCUS8422 (fragment) [CAR4132033.1]
GT13
  INCHPE1EN1_LOCUS10214 [CAR4135548.1]
  INCHPE1EN2_LOCUS10232 [CAR4144470.1]
GT14
  INCHPE1EN1_LOCUS7894 [CAR4130977.1]
  INCHPE1EN2_LOCUS7815 [CAR4142053.1]
GT16
  INCHPE1EN1_LOCUS11674 [CAR4139039.1]
GT19
  INCHPE1EN1_LOCUS4947 [CAR4126245.1]
  INCHPE1EN2_LOCUS5005 [CAR4139122.1]
GT20
  INCHPE1EN2_LOCUS7163 [CAR4141401.1]
  INCHPE1EN1_LOCUS5348 [CAR4127750.1]
GT21
  INCHPE1EN1_LOCUS11736 [CAR4139163.1]
GT22
  INCHPE1EN1_LOCUS2865 [CAR4122876.1]
  INCHPE1EN2_LOCUS7346 [CAR4141584.1]
  INCHPE1EN2_LOCUS5880 [CAR4140118.1]
  INCHPE1EN1_LOCUS6642 [CAR4129044.1]
  INCHPE1EN2_LOCUS9627 (fragment) [CAR4143865.1]
  INCHPE1EN2_LOCUS2918 [CAR4134720.1]
  INCHPE1EN1_LOCUS5159 [CAR4127545.1]
  INCHPE1EN1_LOCUS9605 [CAR4134939.1]
GT23
  INCHPE1EN1_LOCUS5248 [CAR4127650.1]
  INCHPE1EN2_LOCUS7257 [CAR4141495.1]
GT24
  INCHPE1EN2_LOCUS431 [CAR4130476.1]
  INCHPE1EN1_LOCUS393 [CAR4120404.1]
GT25
  INCHPE1EN2_LOCUS4230 [CAR4137668.1]
  INCHPE1EN1_LOCUS4191 [CAR4124779.1]
GT27
  INCHPE1EN1_LOCUS4156 [CAR4124712.1]
  INCHPE1EN2_LOCUS4197 [CAR4137635.1]
  INCHPE1EN2_LOCUS4196 [CAR4137634.1]
  INCHPE1EN1_LOCUS4157 [CAR4124713.1]
GT27+CBM13
  INCHPE1EN2_LOCUS4290 [CAR4137728.1]
  INCHPE1EN1_LOCUS10777 [CAR4136636.1]
  INCHPE1EN1_LOCUS10124 [CAR4135458.1]
  INCHPE1EN2_LOCUS10786 [CAR4145024.1]
  INCHPE1EN2_LOCUS6990 [CAR4141228.1]
  INCHPE1EN2_LOCUS10796 [CAR4145034.1]
  INCHPE1EN1_LOCUS10787 [CAR4136656.1]
  INCHPE1EN1_LOCUS11177 [CAR4138046.1]
  INCHPE1EN1_LOCUS6802 [CAR4129204.1]
  INCHPE1EN1_LOCUS5528 [CAR4127930.1]
  INCHPE1EN2_LOCUS5728 [CAR4139966.1]
  INCHPE1EN1_LOCUS5527 [CAR4127929.1]
  INCHPE1EN2_LOCUS6989 [CAR4141227.1]
  INCHPE1EN1_LOCUS4255 [CAR4124902.1]
  INCHPE1EN2_LOCUS10143 [CAR4144381.1]
GT29
  INCHPE1EN1_LOCUS581 [CAR4120592.1]
  INCHPE1EN2_LOCUS623 [CAR4130860.1]
GT30
  INCHPE1EN1_LOCUS7442 [CAR4129844.1]
  INCHPE1EN1_LOCUS5053 (fragment) [CAR4126454.1]
  INCHPE1EN1_LOCUS5081 [CAR4126505.1]
  INCHPE1EN1_LOCUS4981 (fragment) [CAR4126313.1]
GT30+GHnc
  INCHPE1EN2_LOCUS5092 (fragment) [CAR4139296.1]
GT31
  INCHPE1EN1_LOCUS9596 [CAR4134930.1]
  INCHPE1EN2_LOCUS9620 [CAR4143858.1]
  INCHPE1EN2_LOCUS10000 [CAR4144238.1]
  INCHPE1EN1_LOCUS3619 [CAR4123668.1]
  INCHPE1EN1_LOCUS6054 [CAR4128456.1]
  INCHPE1EN2_LOCUS6425 [CAR4140663.1]
  INCHPE1EN2_LOCUS3663 (fragment) [CAR4137047.1]
  INCHPE1EN1_LOCUS3764 [CAR4123952.1]
  INCHPE1EN2_LOCUS3669 (fragment) [CAR4137059.1]
  INCHPE1EN1_LOCUS11787 [CAR4139265.1]
  INCHPE1EN1_LOCUS3822 [CAR4124066.1]
  INCHPE1EN2_LOCUS6456 [CAR4140694.1]
  INCHPE1EN2_LOCUS3811 [CAR4137249.1]
  INCHPE1EN2_LOCUS2578 [CAR4134259.1]
  INCHPE1EN1_LOCUS6101 (fragment) [CAR4128503.1]
  INCHPE1EN1_LOCUS2546 [CAR4122557.1]
  INCHPE1EN1_LOCUS3625 [CAR4123680.1]
GT31+GT7
  INCHPE1EN2_LOCUS7833 [CAR4142071.1]
  INCHPE1EN1_LOCUS6647 [CAR4129049.1]
  INCHPE1EN1_LOCUS7909 [CAR4131007.1]
  INCHPE1EN2_LOCUS5874 [CAR4140112.1]
GT32
  INCHPE1EN1_LOCUS3149 [CAR4123160.1]
  INCHPE1EN2_LOCUS3195 [CAR4136111.1]
GT33
  INCHPE1EN2_LOCUS9245 [CAR4143483.1]
  INCHPE1EN1_LOCUS9209 [CAR4133607.1]
GT35
  INCHPE1EN1_LOCUS4262 [CAR4124916.1]
  INCHPE1EN2_LOCUS4296 [CAR4137734.1]
GT39
  INCHPE1EN2_LOCUS1501 [CAR4132616.1]
  INCHPE1EN1_LOCUS5922 [CAR4128324.1]
  INCHPE1EN2_LOCUS6588 [CAR4140826.1]
  INCHPE1EN1_LOCUS1452 [CAR4121463.1]
GT41
  INCHPE1EN2_LOCUS3901 [CAR4137339.1]
  INCHPE1EN1_LOCUS3855 [CAR4124132.1]
GT43
  INCHPE1EN2_LOCUS5783 [CAR4140021.1]
  INCHPE1EN1_LOCUS6742 [CAR4129144.1]
  INCHPE1EN1_LOCUS11825 [CAR4139341.1]
GT47+GT64
  INCHPE1EN1_LOCUS11610 [CAR4138912.1]
  INCHPE1EN1_LOCUS5410 [CAR4127812.1]
  INCHPE1EN2_LOCUS7095 [CAR4141333.1]
  INCHPE1EN2_LOCUS9783 [CAR4144021.1]
  INCHPE1EN1_LOCUS9760 [CAR4135094.1]
GT49
  INCHPE1EN2_LOCUS6332 [CAR4140570.1]
  INCHPE1EN1_LOCUS6180 [CAR4128582.1]
  INCHPE1EN1_LOCUS7035 [CAR4129437.1]
  INCHPE1EN1_LOCUS8537 [CAR4132263.1]
  INCHPE1EN2_LOCUS5492 [CAR4139730.1]
  INCHPE1EN2_LOCUS8469 [CAR4142707.1]
GT50
  INCHPE1EN1_LOCUS6300 [CAR4128702.1]
  INCHPE1EN2_LOCUS6221 [CAR4140459.1]
GT51
  INCHPE1EN1_LOCUS4973 [CAR4126297.1]
GT54
  INCHPE1EN1_LOCUS4092 (fragment) [CAR4124596.1]
GT54+CBM94
  INCHPE1EN2_LOCUS4136 (fragment) [CAR4137574.1]
  INCHPE1EN2_LOCUS4621 [CAR4138353.1]
  INCHPE1EN1_LOCUS4093 (fragment) [CAR4124598.1]
GT57
  INCHPE1EN1_LOCUS1730 [CAR4121741.1]
  INCHPE1EN2_LOCUS1771 [CAR4133156.1]
GT58
  INCHPE1EN2_LOCUS947 (fragment) [CAR4131508.1]
  INCHPE1EN1_LOCUS908 (fragment) [CAR4120919.1]
GT59
  INCHPE1EN2_LOCUS2734 (fragment) [CAR4134415.1]
  INCHPE1EN1_LOCUS2699 (fragment) [CAR4122710.1]
GT61
  INCHPE1EN1_LOCUS2478 [CAR4122489.1]
  INCHPE1EN2_LOCUS2506 [CAR4134187.1]
GT65
  INCHPE1EN1_LOCUS2595 [CAR4122606.1]
  INCHPE1EN2_LOCUS2628 [CAR4134309.1]
GT66
  INCHPE1EN2_LOCUS7241 [CAR4141479.1]
  INCHPE1EN1_LOCUS5263 [CAR4127665.1]
  INCHPE1EN2_LOCUS1180 [CAR4131974.1]
  INCHPE1EN1_LOCUS1137 [CAR4121148.1]
GT68
  INCHPE1EN1_LOCUS10558 [CAR4136198.1]
  INCHPE1EN2_LOCUS10579 [CAR4144817.1]
GT76
  INCHPE1EN1_LOCUS5115 [CAR4127459.1]
  INCHPE1EN2_LOCUS7395 [CAR4141633.1]
GT90
  INCHPE1EN1_LOCUS1445 [CAR4121456.1]
  INCHPE1EN2_LOCUS1494 [CAR4132602.1]
  INCHPE1EN2_LOCUS625 [CAR4130864.1]
  INCHPE1EN1_LOCUS583 [CAR4120594.1]
GT92
  INCHPE1EN1_LOCUS10629 [CAR4136340.1]
  INCHPE1EN1_LOCUS4680 [CAR4125727.1]
  INCHPE1EN2_LOCUS10644 [CAR4144882.1]
  INCHPE1EN1_LOCUS9680 (fragment) [CAR4135014.1]
  INCHPE1EN2_LOCUS6816 [CAR4141054.1]
  INCHPE1EN2_LOCUS4716 [CAR4138543.1]
GT105
  INCHPE1EN2_LOCUS3831 (fragment) [CAR4137269.1]
  INCHPE1EN1_LOCUS7039 (fragment) [CAR4129441.1]
  INCHPE1EN2_LOCUS640 [CAR4130894.1]
  INCHPE1EN2_LOCUS5487 (fragment) [CAR4139725.1]
  INCHPE1EN2_LOCUS5696 [CAR4139934.1]
  INCHPE1EN1_LOCUS3786 (fragment) [CAR4123996.1]
  INCHPE1EN2_LOCUS5490 (fragment) [CAR4139728.1]
  INCHPE1EN1_LOCUS6831 [CAR4129233.1]
  INCHPE1EN1_LOCUS7036 (fragment) [CAR4129438.1]
  INCHPE1EN1_LOCUS599 [CAR4120610.1]
GT139
  INCHPE1EN2_LOCUS2580 (fragment) [CAR4134261.1]
GTnc
  INCHPE1EN2_LOCUS1355 [CAR4132324.1]
  INCHPE1EN2_LOCUS3870 [CAR4137308.1]
  INCHPE1EN1_LOCUS1307 [CAR4121318.1]
CE9
  INCHPE1EN2_LOCUS6524 [CAR4140762.1]
  INCHPE1EN1_LOCUS5989 [CAR4128391.1]
AA1
  INCHPE1EN2_LOCUS1285 [CAR4132184.1]
  INCHPE1EN2_LOCUS3257 [CAR4136235.1]
  INCHPE1EN1_LOCUS1232 [CAR4121243.1]
  INCHPE1EN2_LOCUS3313 [CAR4136347.1]
  INCHPE1EN1_LOCUS3262 [CAR4123273.1]
  INCHPE1EN2_LOCUS5958 [CAR4140196.1]
  INCHPE1EN1_LOCUS3210 [CAR4123221.1]
  INCHPE1EN1_LOCUS6566 [CAR4128968.1]
AA3
  INCHPE1EN1_LOCUS2723 [CAR4122734.1]
  INCHPE1EN1_LOCUS10156 [CAR4135490.1]
  INCHPE1EN1_LOCUS1934 [CAR4121945.1]
  INCHPE1EN2_LOCUS1149 [CAR4131912.1]
  INCHPE1EN2_LOCUS7599 [CAR4141837.1]
  INCHPE1EN2_LOCUS6024 [CAR4140262.1]
  INCHPE1EN2_LOCUS1969 [CAR4133552.1]
  INCHPE1EN2_LOCUS1090 [CAR4131794.1]
  INCHPE1EN2_LOCUS2740 [CAR4134421.1]
  INCHPE1EN1_LOCUS10243 [CAR4135577.1]
  INCHPE1EN2_LOCUS10024 [CAR4144262.1]
  INCHPE1EN1_LOCUS10252 [CAR4135586.1]
  INCHPE1EN1_LOCUS5223 (fragment) [CAR4127625.1]
  INCHPE1EN2_LOCUS1148 [CAR4131910.1]
  INCHPE1EN1_LOCUS1050 [CAR4121061.1]
  INCHPE1EN1_LOCUS11222 [CAR4138136.1]
  INCHPE1EN2_LOCUS10169 (fragment) [CAR4144407.1]
  INCHPE1EN2_LOCUS7870 [CAR4142108.1]
  INCHPE1EN1_LOCUS10377 (fragment) [CAR4135836.1]
  INCHPE1EN2_LOCUS10269 [CAR4144507.1]
  INCHPE1EN1_LOCUS2705 (fragment) [CAR4122716.1]
  INCHPE1EN1_LOCUS9318 [CAR4134555.1]
  INCHPE1EN1_LOCUS7687 [CAR4130563.1]
  INCHPE1EN1_LOCUS6503 [CAR4128905.1]
  INCHPE1EN1_LOCUS9996 [CAR4135330.1]
  INCHPE1EN2_LOCUS10609 [CAR4144847.1]
  INCHPE1EN1_LOCUS7946 [CAR4131081.1]
  INCHPE1EN2_LOCUS2755 [CAR4134436.1]
AA3+AA3
  INCHPE1EN1_LOCUS1107 [CAR4121118.1]
AA3+AA3+AA3
  INCHPE1EN1_LOCUS9319 [CAR4134557.1]
AA3+AA3+AA3+AA3
  INCHPE1EN1_LOCUS9321 [CAR4134561.1]
  INCHPE1EN2_LOCUS9353 [CAR4143591.1]
  INCHPE1EN2_LOCUS9351 [CAR4143589.1]
AA15
  INCHPE1EN1_LOCUS10740 [CAR4136562.1]
  INCHPE1EN2_LOCUS2967 [CAR4135655.1]
  INCHPE1EN1_LOCUS9972 [CAR4135306.1]
  INCHPE1EN2_LOCUS10750 [CAR4144988.1]
  INCHPE1EN1_LOCUS6628 [CAR4129030.1]
  INCHPE1EN2_LOCUS10001 [CAR4144239.1]
  INCHPE1EN1_LOCUS2917 [CAR4122928.1]
  INCHPE1EN2_LOCUS5895 [CAR4140133.1]
CBM13
  INCHPE1EN1_LOCUS8158 [CAR4131505.1]
CBM14
  INCHPE1EN1_LOCUS7794 [CAR4130777.1]
  INCHPE1EN1_LOCUS2258 [CAR4122269.1]
  INCHPE1EN1_LOCUS9587 [CAR4134921.1]
  INCHPE1EN1_LOCUS10470 [CAR4136022.1]
  INCHPE1EN1_LOCUS8900 [CAR4132989.1]
  INCHPE1EN2_LOCUS5964 [CAR4140202.1]
  INCHPE1EN2_LOCUS2288 [CAR4133969.1]
  INCHPE1EN2_LOCUS10488 [CAR4144726.1]
  INCHPE1EN2_LOCUS9564 [CAR4143802.1]
  INCHPE1EN2_LOCUS2831 [CAR4134546.1]
  INCHPE1EN2_LOCUS9616 [CAR4143854.1]
  INCHPE1EN2_LOCUS10514 [CAR4144752.1]
  INCHPE1EN1_LOCUS9593 [CAR4134927.1]
  INCHPE1EN2_LOCUS6340 [CAR4140578.1]
  INCHPE1EN2_LOCUS9610 [CAR4143848.1]
  INCHPE1EN2_LOCUS2287 [CAR4133968.1]
  INCHPE1EN1_LOCUS2257 [CAR4122268.1]
  INCHPE1EN2_LOCUS10824 [CAR4145062.1]
  INCHPE1EN2_LOCUS8551 [CAR4142789.1]
  INCHPE1EN1_LOCUS9586 [CAR4134920.1]
  INCHPE1EN1_LOCUS9590 [CAR4134924.1]
  INCHPE1EN1_LOCUS6172 (fragment) [CAR4128574.1]
  INCHPE1EN1_LOCUS10815 [CAR4136712.1]
  INCHPE1EN2_LOCUS7322 [CAR4141560.1]
  INCHPE1EN2_LOCUS9613 [CAR4143851.1]
  INCHPE1EN2_LOCUS9611 [CAR4143849.1]
  INCHPE1EN1_LOCUS6560 [CAR4128962.1]
  INCHPE1EN1_LOCUS6521 [CAR4128923.1]
  INCHPE1EN2_LOCUS6005 [CAR4140243.1]
  INCHPE1EN2_LOCUS899 [CAR4131412.1]
  INCHPE1EN1_LOCUS11744 [CAR4139179.1]
  INCHPE1EN1_LOCUS859 [CAR4120870.1]
  INCHPE1EN1_LOCUS2795 [CAR4122806.1]
  INCHPE1EN2_LOCUS8930 [CAR4143168.1]
  INCHPE1EN2_LOCUS7323 [CAR4141561.1]
  INCHPE1EN1_LOCUS9539 (fragment) [CAR4134873.1]
CBM14+CBM14
  INCHPE1EN2_LOCUS3935 [CAR4137373.1]
  INCHPE1EN2_LOCUS2096 [CAR4133777.1]
  INCHPE1EN1_LOCUS3890 [CAR4124202.1]
  INCHPE1EN1_LOCUS2067 (fragment) [CAR4122078.1]
  INCHPE1EN2_LOCUS8506 [CAR4142744.1]
  INCHPE1EN1_LOCUS5186 [CAR4127588.1]
CBM14+CBM14+CBM14
  INCHPE1EN2_LOCUS6331 [CAR4140569.1]
  INCHPE1EN1_LOCUS5789 [CAR4128191.1]
  INCHPE1EN2_LOCUS6731 [CAR4140969.1]
  INCHPE1EN2_LOCUS6365 [CAR4140603.1]
  INCHPE1EN2_LOCUS6732 [CAR4140970.1]
  INCHPE1EN1_LOCUS5788 [CAR4128190.1]
  INCHPE1EN1_LOCUS6146 [CAR4128548.1]
  INCHPE1EN1_LOCUS6181 [CAR4128583.1]
CBM14+CBM14+CBM14+CBM14+CBM14
  INCHPE1EN1_LOCUS10896 [CAR4136874.1]
  INCHPE1EN2_LOCUS10906 [CAR4145144.1]
CBM14+CBM14+CBM14+CBM14+CBM14+CBM14+CBM14
  INCHPE1EN2_LOCUS10045 [CAR4144283.1]
CBM14+CBM14+CBM14+CBM14+CBM14+CBM14+CBM14+CBM14+CBM14
  INCHPE1EN1_LOCUS5787 [CAR4128189.1]
  INCHPE1EN2_LOCUS6733 [CAR4140971.1]
  INCHPE1EN1_LOCUS10017 [CAR4135351.1]
  INCHPE1EN1_LOCUS8238 [CAR4131665.1]
  INCHPE1EN2_LOCUS8165 [CAR4142403.1]
CBM20
  INCHPE1EN1_LOCUS2210 [CAR4122221.1]
CBM21
  INCHPE1EN1_LOCUS8028 [CAR4131245.1]
  INCHPE1EN2_LOCUS7955 [CAR4142193.1]
  INCHPE1EN2_LOCUS8893 [CAR4143131.1]
  INCHPE1EN1_LOCUS8861 [CAR4132911.1]
CBM39
  INCHPE1EN2_LOCUS3432 [CAR4136585.1]
  INCHPE1EN1_LOCUS3382 [CAR4123393.1]
CBM39+GH16
  INCHPE1EN1_LOCUS9026 [CAR4133241.1]
  INCHPE1EN1_LOCUS7867 [CAR4130923.1]
  INCHPE1EN1_LOCUS8552 [CAR4132293.1]
  INCHPE1EN2_LOCUS8484 [CAR4142722.1]
  INCHPE1EN2_LOCUS9056 [CAR4143294.1]
  INCHPE1EN2_LOCUS7788 [CAR4142026.1]
CBM47
  INCHPE1EN2_LOCUS3081 [CAR4135883.1]
  INCHPE1EN1_LOCUS3029 [CAR4123040.1]
CBM48
  INCHPE1EN2_LOCUS4100 [CAR4137538.1]
  INCHPE1EN1_LOCUS4056 [CAR4124524.1]
CBM48+GH13
  INCHPE1EN1_LOCUS11377 [CAR4138446.1]
CBM50
  INCHPE1EN1_LOCUS5266 [CAR4127668.1]
  INCHPE1EN2_LOCUS567 [CAR4130748.1]
  INCHPE1EN1_LOCUS526 [CAR4120537.1]
  INCHPE1EN2_LOCUS7237 [CAR4141475.1]
CBM57
  INCHPE1EN1_LOCUS3626 [CAR4123682.1]
  INCHPE1EN2_LOCUS3670 [CAR4137061.1]